Slc26a4
Organism: Rattus norvegicus (translated from human by orthology)
Identifier: Q9R154
Protein name: Pendrin

Regulation collected from pathway and interaction resources:
Prkaca acts on Slc26a4 [PhosphoSite; PMID 22109890]
A6HDI0 induces transcription of Slc26a4 [ExTRI, GEREDB, TRRUST, DoRothEA confidence D; PMID 12642503, 17503324, 19648736]
A0A0G2JSI8 regulates transcription of Slc26a4 [HTRIdb; PMID 20610535]
Foxp3 regulates transcription of Slc26a4 [HTRIdb; PMID 20554955]